Organism: Strigops habroptila. Proteins placed by automatic annotation (unreviewed entries).

Member: medium-chain acyl-CoA dehydrogenase (EC 1.3.8.7). Genes: ACADM (A0A672U279)
  hexanoyl-CoA + oxidized [electron-transfer flavoprotein] + H(+) = (2E)-hexenoyl-CoA + reduced [electron-transfer flavoprotein] [RHEA:43464]
  tetradecanoyl-CoA + oxidized [electron-transfer flavoprotein] + H(+) = (2E)-tetradecenoyl-CoA + reduced [electron-transfer flavoprotein] [RHEA:47316]
  oxidized [electron-transfer flavoprotein] + hexadecanoyl-CoA + H(+) = (2E)-hexadecenoyl-CoA + reduced [electron-transfer flavoprotein] [RHEA:43448]
  dodecanoyl-CoA + oxidized [electron-transfer flavoprotein] + H(+) = (2E)-dodecenoyl-CoA + reduced [electron-transfer flavoprotein] [RHEA:47296]
  a medium-chain 2,3-saturated fatty acyl-CoA + oxidized [electron-transfer flavoprotein] + H(+) = a medium-chain (2E)-enoyl-CoA + reduced [electron-transfer flavoprotein] [RHEA:14477]
  pentanoyl-CoA + oxidized [electron-transfer flavoprotein] + H(+) = (2E)-pentenoyl-CoA + reduced [electron-transfer flavoprotein] [RHEA:43456]
  decanoyl-CoA + oxidized [electron-transfer flavoprotein] + H(+) = (2E)-decenoyl-CoA + reduced [electron-transfer flavoprotein] [RHEA:48176]
  octanoyl-CoA + oxidized [electron-transfer flavoprotein] + H(+) = (2E)-octenoyl-CoA + reduced [electron-transfer flavoprotein] [RHEA:48180]
Member: long-chain-acyl-CoA dehydrogenase (EC 1.3.8.8). Genes: ACADL (A0A672VFQ3)
  hexanoyl-CoA + oxidized [electron-transfer flavoprotein] + H(+) = (2E)-hexenoyl-CoA + reduced [electron-transfer flavoprotein] [RHEA:43464]
  tetradecanoyl-CoA + oxidized [electron-transfer flavoprotein] + H(+) = (2E)-tetradecenoyl-CoA + reduced [electron-transfer flavoprotein] [RHEA:47316]
  oxidized [electron-transfer flavoprotein] + hexadecanoyl-CoA + H(+) = (2E)-hexadecenoyl-CoA + reduced [electron-transfer flavoprotein] [RHEA:43448]
  dodecanoyl-CoA + oxidized [electron-transfer flavoprotein] + H(+) = (2E)-dodecenoyl-CoA + reduced [electron-transfer flavoprotein] [RHEA:47296]
  decanoyl-CoA + oxidized [electron-transfer flavoprotein] + H(+) = (2E)-decenoyl-CoA + reduced [electron-transfer flavoprotein] [RHEA:48176]
  octanoyl-CoA + oxidized [electron-transfer flavoprotein] + H(+) = (2E)-octenoyl-CoA + reduced [electron-transfer flavoprotein] [RHEA:48180]
  a long-chain 2,3-saturated fatty acyl-CoA + oxidized [electron-transfer flavoprotein] + H(+) = a long-chain (2E)-enoyl-CoA + reduced [electron-transfer flavoprotein] [RHEA:17721]
  octadecanoyl-CoA + oxidized [electron-transfer flavoprotein] + H(+) = (2E)-octadecenoyl-CoA + reduced [electron-transfer flavoprotein] [RHEA:47240]
  oxidized [electron-transfer flavoprotein] + (9Z)-octadecenoyl-CoA + H(+) = (2E,9Z)-octadecadienoyl-CoA + reduced [electron-transfer flavoprotein] [RHEA:47300]
  eicosanoyl-CoA + oxidized [electron-transfer flavoprotein] + H(+) = (2E)-eicosenoyl-CoA + reduced [electron-transfer flavoprotein] [RHEA:47236]
  docosanoyl-CoA + oxidized [electron-transfer flavoprotein] + H(+) = (2E)-docosenoyl-CoA + reduced [electron-transfer flavoprotein] [RHEA:47228]
  (5Z)-tetradecenoyl-CoA + oxidized [electron-transfer flavoprotein] + H(+) = (2E,5Z)-tetradecadienoyl-CoA + reduced [electron-transfer flavoprotein] [RHEA:47448]
  tetracosanoyl-CoA + oxidized [electron-transfer flavoprotein] + H(+) = (2E)-tetracosenoyl-CoA + reduced [electron-transfer flavoprotein] [RHEA:47232]

Pathway: mitochondrial fatty acid beta-oxidation (lipid metabolism) in Strigops habroptila.
